Beta-ketoadipate pathway in Streptomyces botrytidirepellens

Class: Aromatic compound metabolism. Proteins placed by automatic annotation (unreviewed entries).

Sub-pathway: 5-oxo-4,5-dihydro-2-furylacetate from catechol
Step 3 of 3: muconolactone Delta-isomerase (EC 5.3.3.4). Genes: catC (EEJ42_49405, A0A3M8SG08)
  (S)-muconolactone = (4,5-dihydro-5-oxofuran-2-yl)-acetate [RHEA:12348]
